A KEGG organism pathway
Organism: Neobacillus thermocopriae (Prokaryotes > Bacteria > Bacilli > Neobacillus)
Projected from a reference pathway through KEGG orthologs, so not all of it need apply to this organism.

Genes
  BTDUT50_07340: flagellar hook-basal body complex protein FliE [K02408]
  BTDUT50_07345: flagellar M-ring protein FliF [K02409]
  BTDUT50_07350: flagellar motor switch protein FliG [K02410]
  BTDUT50_07355: flagellar assembly protein FliH [K02411]
  fliI (BTDUT50_07360): flagellar protein export ATPase FliI [K02412; EC 7.4.2.8]
  fliJ (BTDUT50_07365): flagellar export protein FliJ [K02413]
  BTDUT50_07375: flagellar hook-length control protein FliK [K02414]
  BTDUT50_07400: flagellar basal body-associated protein FliL [K02415]
  BTDUT50_07405: flagellar motor switch protein FliM [K02416]
  BTDUT50_07410: flagellar motor switch phosphatase FliY [K02417]
  BTDUT50_07420: flagella biosynthesis protein FliZ [K02418]
  fliP (BTDUT50_07425): flagellar biosynthetic protein FliP [K02419]
  fliQ (BTDUT50_07430): flagellar biosynthetic protein FliQ [K02420]
  BTDUT50_07435: flagellar type III secretion system protein FliR [K02421]
  flhA (BTDUT50_07445): flagellar biosynthesis protein FlhA [K02400]
  flhB (BTDUT50_07440): flagellar biosynthesis protein FlhB [K02401]
  BTDUT50_07330: flagellar basal body rod protein FlgB [K02387]
  flgC (BTDUT50_07335): flagellar basal body rod protein FlgC [K02388]
  BTDUT50_07380: flagellar hook assembly protein FlgD [K02389]
  BTDUT50_07390: flagellar biosynthesis protein FlgE [K02390]
  flgF (BTDUT50_02605): flagellar basal-body rod protein FlgF [K02391]
  BTDUT50_02610: flagellar biosynthesis protein FlgG [K02392]
  BTDUT50_03210: flagellar hook-associated protein FlgK [K02396]
  BTDUT50_03215: flagellar hook-associated protein FlgL [K02397]
  BTDUT50_03185: flagellin [K02406]
  BTDUT50_03245: flagellin [K02406]
  BTDUT50_03315: flagellar cap protein FliD [K02407]
  fliS (BTDUT50_03175): flagellar export chaperone FliS [K02422]
  BTDUT50_03320: flagellar protein FliS [K02422]
  BTDUT50_03330: flagellar protein FliT [K02423]
  BTDUT50_12050: flagellar motor protein MotA [K02556]
  BTDUT50_12055: flagellar motor protein MotB [K02557]
  flgM (BTDUT50_03200): flagellar biosynthesis anti-sigma factor FlgM [K02398]
  BTDUT50_11795: RNA polymerase sigma factor RpoD [K03086]
  BTDUT50_03555: RNA polymerase factor sigma-54 [K03092]
  BTDUT50_07490: FliA/WhiG family RNA polymerase sigma factor [K02405]

The pathway described above: Flagellar assembly - Neobacillus thermocopriae
KEGG pathway ntm02040
Class: Cellular Processes > Cell motility
